# One carbon pool by folate - Acetohalobium arabaticum
KEGG pathway aar00670
Organism: Acetohalobium arabaticum (Prokaryotes > Bacteria > Clostridia > Acetohalobium)
Genes are placed on KEGG's reference pathway by orthology. The organism may not use every step.
Class: Metabolism > Metabolism of cofactors and vitamins

C1-unit interconversion, prokaryotes (module M00140, complete in this genome):
Step 1: Tetrahydrofolate <=> 5,10-Methylenetetrahydrofolate. 5,10-Methylenetetrahydrofolate + Glycine + H2O <=> Tetrahydrofolate + L-Serine (R00945, EC 2.1.2.1). Catalysed by glycine hydroxymethyltransferase: Acear_2230.
Step 2: 5,10-Methylenetetrahydrofolate <=> 5,10-Methenyltetrahydrofolate. 5,10-Methylenetetrahydrofolate + NADP+ <=> 5,10-Methenyltetrahydrofolate + NADPH (R01220, EC 1.5.1.5). Catalysed by methylenetetrahydrofolate dehydrogenase (NADP+) / methenyltetrahydrofolate cyclohydrolase: Acear_1737.
Step 3: 5,10-Methenyltetrahydrofolate <=> 10-Formyltetrahydrofolate. 5,10-Methenyltetrahydrofolate + H2O <=> 10-Formyltetrahydrofolate + H+ (R01655, EC 3.5.4.9). Catalysed by methylenetetrahydrofolate dehydrogenase (NADP+) / methenyltetrahydrofolate cyclohydrolase: Acear_1737; methenyltetrahydrofolate cyclohydrolase: Acear_1109.
Step 4: 10-Formyltetrahydrofolate <=> Tetrahydrofolate. Tetrahydrofolate + Formate + ATP <=> ADP + Orthophosphate + 10-Formyltetrahydrofolate (R00943, EC 6.3.4.3). Catalysed by formate--tetrahydrofolate ligase: Acear_0112.

Further reactions:
- L-Methionine => S-Adenosyl-L-methionine. Orthophosphate + Diphosphate + S-Adenosyl-L-methionine <=> ATP + L-Methionine + H2O (R00177, EC 2.5.1.6). Catalysed by S-adenosylmethionine synthetase: Acear_1444.
- 5-Methyltetrahydrofolate <=> Tetrahydrofolate. 5-Methyltetrahydrofolate + L-Homocysteine <=> Tetrahydrofolate + L-Methionine (R00946, EC 2.1.1.13). Catalysed by 5-methyltetrahydrofolate--homocysteine methyltransferase: Acear_0445, Acear_1072, Acear_1220, Acear_1271.
- 5,10-Methylenetetrahydrofolate <=> Tetrahydrofolate. 5,10-Methylenetetrahydrofolate + dUMP + NADPH + H+ <=> Tetrahydrofolate + dTMP + NADP+ (R06613, EC 2.1.1.148). Catalysed by thymidylate synthase (FAD): Acear_0143.
- 5,10-Methylenetetrahydrofolate => 5-Methyltetrahydrofolate. 5-Methyltetrahydrofolate + NAD+ <=> 5,10-Methylenetetrahydrofolate + NADH + H+ (R07168, EC 1.5.1.54). Catalysed by methylenetetrahydrofolate reductase (NADH): Acear_0575.
- Folinic acid => 5,10-Methenyltetrahydrofolate. ATP + Folinic acid + H+ <=> ADP + Orthophosphate + 5,10-Methenyltetrahydrofolate (R02301, EC 6.3.3.2). Catalysed by glutamate formiminotransferase / 5-formyltetrahydrofolate cyclo-ligase: Acear_1939; 5-formyltetrahydrofolate cyclo-ligase: Acear_0724.
- 5-Formiminotetrahydrofolate <=> Tetrahydrofolate. 5-Formiminotetrahydrofolate + L-Glutamate <=> Tetrahydrofolate + N-Formimino-L-glutamate (R02287, EC 2.1.2.5). Catalysed by glutamate formiminotransferase / 5-formyltetrahydrofolate cyclo-ligase: Acear_1939.
- 5,10-Methenyltetrahydrofolate => Tetrahydrofolate. 5'-Phosphoribosylglycinamide + 5,10-Methenyltetrahydrofolate + H2O <=> 5'-Phosphoribosyl-N-formylglycinamide + Tetrahydrofolate (R04326, EC 2.1.2.2). Catalysed by phosphoribosylglycinamide formyltransferase 1: Acear_2311.
- Folinic acid => Tetrahydrofolate. Folinic acid + L-Glutamate <=> Tetrahydrofolate + N-Formyl-L-glutamate (R03189, EC 2.1.2.5). Catalysed by glutamate formiminotransferase / 5-formyltetrahydrofolate cyclo-ligase: Acear_1939.
- 10-Formyltetrahydrofolate <=> Tetrahydrofolate. 10-Formyltetrahydrofolate + 5'-Phosphoribosylglycinamide <=> Tetrahydrofolate + 5'-Phosphoribosyl-N-formylglycinamide (R04325, EC 2.1.2.2). Catalysed by phosphoribosylglycinamide formyltransferase 1: Acear_2311.
- 10-Formyltetrahydrofolate <=> Tetrahydrofolate. 10-Formyltetrahydrofolate + 1-(5'-Phosphoribosyl)-5-amino-4-imidazolecarboxamide <=> Tetrahydrofolate + 1-(5'-Phosphoribosyl)-5-formamido-4-imidazolecarboxamide (R04560, EC 2.1.2.3). Catalysed by phosphoribosylaminoimidazolecarboxamide formyltransferase / IMP cyclohydrolase: Acear_2310.

Other genes on the map:
- Acear_0640: dihydrolipoamide dehydrogenase [K00382; EC 1.8.1.4]

Modules complete in this genome:
- C1-unit interconversion, prokaryotes (M00140)
